MapMan bin: Lipid metabolism > lipid degradation > fatty acid degradation > auxiliary degradation activities > dodecenoyl-CoA isomerase
Species: Eucalyptus grandis
Database: MapMan bin assignment (PLAZA 5.0)
Identifier: 5.7.3.5.1
Parent bin: Lipid metabolism > lipid degradation > fatty acid degradation > auxiliary degradation activities

Genes assigned to this bin (3):
- LOC104456115 (enoyl-CoA delta isomerase 2, peroxisomal)
- LOC104420919 (enoyl-CoA delta isomerase 1, peroxisomal)
- LOC104420920 (enoyl-CoA delta isomerase 1, peroxisomal)
